A KEGG organism pathway
Organism: Gallus gallus (chicken) (Eukaryotes > Animals > Birds > Galliformes)
Genes are placed on KEGG's reference pathway by orthology. The organism may not use every step.

Reaction sequence 1
1. Uracil <=> 5,6-Dihydrouracil. 5,6-Dihydrouracil + NADP+ <=> Uracil + NADPH + H+ (R00978, EC 1.3.1.2). Catalysed by dihydropyrimidine dehydrogenase (NADP+): DPYD (429083).
2. 5,6-Dihydrouracil <=> 3-Ureidopropionate. 5,6-Dihydrouracil + H2O <=> 3-Ureidopropionate (R02269, EC 3.5.2.2). Catalysed by dihydropyrimidinase: DPYS (420266).
3. 3-Ureidopropionate <=> beta-Alanine. 3-Ureidopropionate + H2O <=> beta-Alanine + CO2 + Ammonia (R00905, EC 3.5.1.6). Catalysed by beta-ureidopropionase: UPB1 (416949).
4. New starting compound: Thymine => (R)-5,6-Dihydrothymine. (R)-5,6-Dihydrothymine + NADP+ <=> Thymine + NADPH + H+ (R01415, EC 1.3.1.2). Catalysed by dihydropyrimidine dehydrogenase (NADP+): DPYD.
5. (R)-5,6-Dihydrothymine => (R)-3-Ureidoisobutyrate. (R)-5,6-Dihydrothymine + H2O <=> (R)-3-Ureidoisobutyrate (R03055, EC 3.5.2.2). Catalysed by dihydropyrimidinase: DPYS.
6. (R)-3-Ureidoisobutyrate => (R)-3-Amino-2-methylpropanoate. (R)-3-Ureidoisobutyrate + H2O <=> (R)-3-Amino-2-methylpropanoate + CO2 + Ammonia (R04666, EC 3.5.1.6). Catalysed by beta-ureidopropionase: UPB1.

Reaction sequence 2 (genes listed for only part of it)
1. Propanoyl-CoA <=> Propenoyl-CoA. Electron-transferring flavoprotein + Propanoyl-CoA <=> Reduced electron-transferring flavoprotein + Propenoyl-CoA (R04432, EC 1.3.8.1). Catalysed by butyryl-CoA dehydrogenase: ACADS (416969). Alternatively: Propanoyl-CoA + Oxygen <=> Propenoyl-CoA + Hydrogen peroxide (R12356, EC 1.3.3.6). Catalysed by acyl-CoA oxidase: ACOX1 (417366), ACOX3 (422869).
2. Propenoyl-CoA <=> 3-Hydroxypropionyl-CoA. 3-Hydroxypropionyl-CoA <=> Propenoyl-CoA + H2O (R03045, EC 4.2.1.17). Catalysed by enoyl-CoA hydratase: ECHS1 (770828); enoyl-CoA hydratase / 3-hydroxyacyl-CoA dehydrogenase / 3,2-trans-enoyl-CoA isomerase: EHHADH (424877); enoyl-CoA hydratase / long-chain 3-hydroxyacyl-CoA dehydrogenase: HADHA (395929).
3. 3-Hydroxypropionyl-CoA <=> 3-Hydroxypropanoate. 3-Hydroxypropanoate + CoA <=> 3-Hydroxypropionyl-CoA + H2O (R03158, EC 3.1.2.4). Catalysed by 3-hydroxyisobutyryl-CoA hydrolase: HIBCH (423979).
4. 3-Hydroxypropanoate <=> 3-Oxopropanoate. Reaction R01608. No gene is listed for this step.
5. 3-Oxopropanoate => Acetyl-CoA. 3-Oxopropanoate + CoA + NAD+ <=> Acetyl-CoA + CO2 + NADH + H+ (R00705, EC 1.2.1.18, 1.2.1.27). Catalysed by malonate-semialdehyde dehydrogenase (acetylating) / methylmalonate-semialdehyde dehydrogenase: ALDH6A1 (423345). Alternatively: 3-Oxopropanoate + CoA + NADP+ <=> Acetyl-CoA + CO2 + NADPH + H+ (R00706, EC 1.2.1.18). Catalysed by malonate-semialdehyde dehydrogenase (acetylating) / methylmalonate-semialdehyde dehydrogenase: ALDH6A1.

Further reactions
beta-Alanine <=> 3-Oxopropanoate. beta-Alanine + 2-Oxoglutarate <=> 3-Oxopropanoate + L-Glutamate (R00908, EC 2.6.1.19). Catalysed by 4-aminobutyrate aminotransferase / (S)-3-amino-2-methylpropionate transaminase: ABAT (416642).
beta-Alanine <=> beta-Alanyl-L-lysine. ATP + L-Lysine + beta-Alanine <=> ADP + Orthophosphate + beta-Alanyl-L-lysine (R00910, EC 6.3.2.11). Catalysed by carnosine synthase: CARNS1 (100359387).
beta-Alanine => beta-Alanyl-L-arginine. ATP + L-Arginine + beta-Alanine <=> ADP + Orthophosphate + beta-Alanyl-L-arginine (R00912, EC 6.3.2.11). Catalysed by carnosine synthase: CARNS1.
beta-Alanine => Carnosine. ATP + L-Histidine + beta-Alanine <=> ADP + Orthophosphate + Carnosine (R01164, EC 6.3.2.11). Catalysed by carnosine synthase: CARNS1.
Carnosine => beta-Alanine + L-Histidine. Carnosine + H2O <=> beta-Alanine + L-Histidine (R01166, EC 3.4.13.18, 3.4.13.20). Catalysed by beta-Ala-His dipeptidase: CNDP1 (421012); cytosolic nonspecific dipeptidase: CNDP2 (421013).
beta-Alanine => beta-Alanyl-N(pi)-methyl-L-histidine. ATP + N(pi)-Methyl-L-histidine + beta-Alanine <=> ADP + Orthophosphate + beta-Alanyl-N(pi)-methyl-L-histidine (R03286, EC 6.3.2.11). Catalysed by carnosine synthase: CARNS1.
beta-Alanyl-N(pi)-methyl-L-histidine => beta-Alanine. beta-Alanyl-N(pi)-methyl-L-histidine + H2O <=> beta-Alanine + N(pi)-Methyl-L-histidine (R03288, EC 3.4.13.20). Catalysed by beta-Ala-His dipeptidase: CNDP1.
L-Aspartate => beta-Alanine. L-Aspartate <=> beta-Alanine + CO2 (R00489, EC 4.1.1.11, 4.1.1.15). Catalysed by glutamate decarboxylase: GAD1 (395743), GAD2 (395395); sulfinoalanine decarboxylase / aspartate 1-decarboxylase: GADL1 (100857134), CSAD (426184).
Malonyl-CoA => Acetyl-CoA. Malonyl-CoA <=> Acetyl-CoA + CO2 (R00233, EC 4.1.1.9). Catalysed by malonyl-CoA decarboxylase: MLYCD (415812).
Spermine => Spermidine + 3-Aminopropanal. Spermine + Oxygen + H2O <=> Spermidine + 3-Aminopropanal + Hydrogen peroxide (R09076, EC 1.5.3.16). Catalysed by spermine oxidase: SMOX (422934).
3-Aminopropanal => beta-Alanine. 3-Aminopropanal + NAD+ + H2O <=> beta-Alanine + NADH + H+ (R00904, EC 1.2.1.3, 1.2.1.5). Catalysed by aldehyde dehydrogenase (NAD+): ALDH3A2 (417615); aldehyde dehydrogenase (NAD(P)+): ALDH3B2 (428813), ALDH3B1 (428812); aldehyde dehydrogenase family 9 member A1: ALDH9A1 (424405); aldehyde dehydrogenase family 7 member A1: ALDH7A1 (426812).
4-Aminobutyraldehyde => 4-Aminobutanoate. 4-Aminobutyraldehyde + NAD+ + H2O <=> 4-Aminobutanoate + NADH + H+ (R02549, EC 1.2.1.3). Catalysed by aldehyde dehydrogenase (NAD+): ALDH3A2; aldehyde dehydrogenase family 9 member A1: ALDH9A1; aldehyde dehydrogenase family 7 member A1: ALDH7A1.
1,3-Diaminopropane => 3-Aminopropanal. 1,3-Diaminopropane + Oxygen + H2O <=> 3-Aminopropanal + Ammonia + Hydrogen peroxide (R03139, EC 1.4.3.21). Catalysed by primary-amine oxidase: AOC3 (420015).

Name of this pathway: beta-Alanine metabolism - Gallus gallus (chicken)
KEGG pathway gga00410
Class: Metabolism > Metabolism of other amino acids

Modules complete in this genome
Pyrimidine degradation, uracil => beta-alanine, thymine => 3-aminoisobutanoate (M00046)
